Organism: Physcomitrium patens
Source: MapMan bin assignment (MapMan 3, cosmoss V1.6)

Polyamin oxidase (1):
Pp1s20_19V6.1

MapMan bin: polyamine metabolism > degradation
Identifier: 22.2
Parent bin: polyamine metabolism
Child terms with annotated genes: polyamine metabolism > degradation > polyamin oxidase (1)
